Pathway: O-Antigen repeat unit biosynthesis - Nodularia sphaerocarpa
KEGG pathway nsph00542
Organism: Nodularia sphaerocarpa (Prokaryotes > Bacteria > Cyanobacteriota > Nodularia)
Projected from a reference pathway through KEGG orthologs, so not all of it need apply to this organism.
Class: Metabolism > Glycan biosynthesis and metabolism

Genes:
- tagO (BDGGKGIB_03440): putative undecaprenyl-phosphate N-acetylglucosaminyl 1-phosphate transferase [K02851; EC 2.7.8.33, 2.7.8.35]
